AGORA2 Roseburia faecis ERR2230155: Urea cycle
Organism: Roseburia faecis ERR2230155
7 reactions and 6 genes.

1. N-acetylglutamate synthase (ACGS), EC 2.3.1.1
   Acetyl-CoA + L-glutamate => N-acetyl-L-glutamate(2-) + CoA + H+  (cytosol)
   Genes: ERR2230155.contigs.RAST.CDS.1416

2. N-acetyl-g-glutamyl-phosphate reductase (AGPR), EC 1.2.1.38
   2-acetamido-5-oxopentanoate + NADP+ + phosphate <=> N-acetyl-L-gamma-glutamyl phosphate(3-) + H+ + NADPH  (cytosol)
   Genes: ERR2230155.contigs.RAST.CDS.2233

3. Arginase (ARGN), EC 3.5.3.1
   L-arginine + H2O => Ornithine + Urea  (cytosol)
   Genes: ERR2230155.contigs.RAST.CDS.514

4. ornithine carbamoyltransferase (OCBT), EC 2.1.3.3
   Carbamoyl phosphate + Ornithine <=> L-citrulline + H+ + phosphate  (cytosol)
   Genes: ERR2230155.contigs.RAST.CDS.1046

5. Ornithine Decarboxylase (ORNDC), EC 4.1.1.17
   H+ + Ornithine => CO2 + Putrescine  (cytosol)
   Genes: ERR2230155.contigs.RAST.CDS.738

6. Spermidine Synthase (SPMS), EC 2.5.1.16
   S-Adenosylmethioninamine + Putrescine => 5-Methylthioadenosine + H+ + Spermidine  (cytosol)
   Genes: ERR2230155.contigs.RAST.CDS.1691

7. L-Glutamate 5-Semialdehyde Dehydratase (Spontaneous) (G5SADs)
   L-Glutamate 5-semialdehyde => 1-Pyrroline-5-carboxylate + H2O + H+  (cytosol)